Heme biosynthesis in Ignicoccus hospitalis KIN4I

Genome GCF_000017945.1 (Crenarchaeota); 8 of 14 orthologous groups present.

- GlnS, Glutamyl-tRNA synthetase (COG0008; EC 6.1.1.17): IGNI_RS05710 (WP_012123251.1, 562 aa)
  tRNA(Glu) + L-glutamate + ATP = L-glutamyl-tRNA(Glu) + AMP + diphosphate
- HemA, Glutamyl-tRNA reductase (COG0373; EC 1.2.1.70): IGNI_RS02645 (WP_011998547.1, 441 aa)
  (S)-4-amino-5-oxopentanoate + tRNA(Glu) + NADP(+) = L-glutamyl-tRNA(Glu) + NADPH + H(+)
- HemL, Glutamate-1-semialdehyde aminotransferase (COG0001; EC 5.4.3.8): IGNI_RS03540 (WP_011998717.1, 423 aa)
  (S)-4-amino-5-oxopentanoate = 5-aminolevulinate
- HemB, Delta-aminolevulinic acid dehydratase (porphobilinogen synthase) (COG0113; EC 4.2.1.24): IGNI_RS01675 (WP_011998359.1, 342 aa)
  2 5-aminolevulinate = porphobilinogen + 2 H2O + H(+)
- HemC, Porphobilinogen deaminase (COG0181; EC 2.5.1.61): IGNI_RS03545 (WP_011998718.1, 304 aa)
  4 porphobilinogen + H2O = hydroxymethylbilane + 4 NH4(+)
- HemD, Uroporphyrinogen-III synthase (COG1587; EC 4.2.1.75): IGNI_RS00485 (WP_011998126.1, 234 aa)
  hydroxymethylbilane = uroporphyrinogen III + H2O
- HemN, Coproporphyrinogen III oxidase, SAM-dependent (COG0635; EC 1.3.98.3): IGNI_RS01760 (WP_011998375.1, 384 aa)
  coproporphyrinogen III + 2 S-adenosyl-L-methionine = protoporphyrinogen IX + 2 5'-deoxyadenosine + 2 L-methionine + 2 CO2
- CysG2, Siroheme synthase (precorrin-2 oxidase/ferrochelatase domain) (COG1648; EC 1.3.1.76): IGNI_RS02500 (WP_011998518.1, 252 aa)
  precorrin-2 + NAD(+) = sirohydrochlorin + NADH + 2 H(+)
Not found in this genome: HemE (COG0407), HemF (COG0408), FldA (COG0716), HemY (COG1232), HemJ (COG1981), HemH (COG0276)
